Protein homeostasis > proteolysis > metallopeptidase activities > aminopeptidase activities > M1-class aminopeptidase activities > aminopeptidase (APM1)
Spirodela polyrhiza, MapMan bin assignment (MapMan store resource 545)

Identifier: 19.4.5.6.4.3
Parent bin: Protein homeostasis > proteolysis > metallopeptidase activities > aminopeptidase activities > M1-class aminopeptidase activities

Genes assigned to this bin (1):
- spipo0g0044000
